EYA3
Organism: Homo sapiens

Predicted complexes listed under this subunit:
EYA2, EYA3, SIX2 [hu.MAP3]
EYA2, EYA4, EYA3, SIX2 [hu.MAP3]
EYA2, EYA1, EYA3, SIX2 [hu.MAP3]
EYA2, EYA4, SIX5, EYA3, SIX2 [hu.MAP3]
EYA2, EYA4, PRKD1, EYA3, SIX2 [hu.MAP2]
EYA2, ERCC6L, EYA1, EYA3, SIX2 [hu.MAP3]
KIF4A, DGKA, GRB7, RINL, USP48, EEF1AKMT3, EYA3, ZC3H7B, RPUSD1, WNK2 [hu.MAP3]